# Protein modification > glycosylation > C-linked glycosylation

Organism: Solanum lycopersicum
Source: MapMan bin assignment (MapMan store resource 539)

Protein modification > glycosylation > C-linked glycosylation > C-glucosyltransferase (CGT) (1):
LOC101265797

Identifier: 18.1.3
Parent bin: Protein modification > glycosylation
Child terms with annotated genes: Protein modification > glycosylation > C-linked glycosylation > C-glucosyltransferase (CGT) (1)
